Oxidative Phosphorylation in Bacillus cihuensis FJAT 14515
Subsystem of EMBL GEMs Bacillus cihuensis FJAT 14515, a genome-scale metabolic model of Bacillus cihuensis FJAT 14515. It holds 11 reactions and 13 genes.
The model file names no subsystems; reactions are grouped by the subsystem or pathway that their identifiers have in BiGG, VMH, KEGG or MetaCyc, so a group may be only a fragment of its pathway.

- Glycerol 3-phosphate + Ubiquinone-8 => Dihydroxyacetone phosphate + Ubiquinol-8 in the cytosol. Glycerol-3-phosphate dehydrogenase (ubiquinone-8), encoded by WP_028391428.1.
- Glycerol 3-phosphate + Menaquinone 8 => Dihydroxyacetone phosphate + Menaquinol 8 in the cytosol. Glycerol-3-phosphate dehydrogenase (menaquinone-8), encoded by WP_028391428.1.
- 2-Demethylmenaquinone 8 + Glycerol 3-phosphate => 2-Demethylmenaquinol 8 + Dihydroxyacetone phosphate in the cytosol. Glycerol-3-phosphate dehydrogenase (demethylmenaquinone-8) (EC 1.1.99.5), encoded by WP_028391428.1.
- H+ + Menaquinone 8 + NADH => Menaquinol 8 + NAD+ in the cytosol. NADH dehydrogenase (menaquinone-8 & 0 protons), encoded by WP_028391198.1.
- H+ + NADPH + Ubiquinone-8 => NADP+ + Ubiquinol-8 in the cytosol. NADPH Quinone Reductase (Ubiquinone-8), encoded by WP_028393345.1.
- H+ + Menaquinone 8 + NADPH => Menaquinol 8 + NADP+ in the cytosol. NADPH Quinone Reductase (Menaquinone-8), encoded by WP_028391198.1.
- NAD+ + NADPH => NADH + NADP+ in the cytosol. NAD transhydrogenase (EC 1.6.1.3), encoded by WP_028392316.1.
- 2 H+ [cytosol] + Nitrate [cytosol] + Ubiquinol-8 [cytosol] => H2O [cytosol] + Nitrite [cytosol] + Ubiquinone-8 [cytosol] + 2 H+ [extracellular space]. Nitrate reductase (Ubiquinol-8), no gene assigned.
- H+ + NADPH + Oxidized thioredoxin => NADP+ + Reduced thioredoxin in the cytosol. Thioredoxin reductase (NADPH) (EC 1.8.1.9), encoded by WP_028390056.1 or WP_028390347.1 or WP_028391361.1 or WP_028391577.1 or WP_028392283.1 or WP_028393592.1 or WP_028393762.1 or WP_028393840.1 or WP_051405110.1.
- 2 H+ [cytosol] + 2 Plastocyanin(Cu2+) [periplasm] + Plastoquinol [periplasm] => 4 H+ [periplasm] + 2 Plastocyanin(Cu+) [periplasm] + Plastoquinone [periplasm]. Cytochrome b6/f complex periplasm, no gene assigned.
- 4 H+ [cytosol] + 0.5 O2 [periplasm] + 2 Plastocyanin(Cu+) [periplasm] => 2 H+ [periplasm] + H2O [periplasm] + 2 Plastocyanin(Cu2+) [periplasm]. Cytochrome c oxidase, synechocystis (2 protons periplasm), no gene assigned.